Organism: Oryza punctata
Source: OpunctataCyc enzyme list, placed on PMN pathways by enzyme name (computationally predicted pathway/genome database)

Steps:
1. L-serine <=> D-serine (EC 5.1.1.10, 5.1.1.18)
   enzyme: serine racemase, encoded by OPUNC04G18920
2. D-serine => 2-aminoprop-2-enoate + H2O
   enzyme: D-serine ammonia-lyase (pyruvate-forming), encoded by OPUNC04G18920
3. 2-aminoprop-2-enoate => 2-iminopropanoate (spontaneous)
4. 2-iminopropanoate + H2O => pyruvate + ammonium (EC 3.5.99.10; spontaneous)
   enzyme: 2-iminopropanoate deaminase, encoded by OPUNC07G14980

Genes (2): OPUNC04G18920, OPUNC07G14980

Pathway name: D-serine metabolism

Identifier: PWY-6196
Synonyms: serine racemization; D serine biosynthesis
Pathway class: D-Amino Acid Degradation; Other Amino Acid Biosynthesis
Sub-pathways: D-serine degradation
Linked pathways: L-serine -> L-serine biosynthesis I
Evidence in the reference record: experimental
References: PMID 19249065

Summary (from the reference record of this pathway):
D-Amino acids are synthesized by amino acid racemases that catalyze the racemization of L- and D-amino acids, and a number of the enzymes such as alanine, aspartate, glutamate, serine, and phenylalanine racemase have been isolated and their genes cloned from microorganisms. Serine racemase is a unique enzyme discovered in eukaryotes, which requires pyridoxal 5-phosphate (PLP) as a coenzyme [PMID 19249065]. In plants, a number of D-amino acids such as D-alanine, D-aspartate, and D-glutamate were detected in pea seedlings barley grain, blossoms of hops and tobacco leaves.
